UMP biosynthesis via de novo pathway in Trypanosoma brucei brucei TREU927

Class: Pyrimidine metabolism. Proteins placed by automatic annotation (unreviewed entries).

Sub-pathway: (S)-dihydroorotate from bicarbonate
Step 2 of 3: aspartate carbamoyltransferase (EC 2.1.3.2). Genes: Tb05.6E7.770 (Q57U84)
  carbamoyl phosphate + L-aspartate = N-carbamoyl-L-aspartate + phosphate + H(+) [RHEA:20013]

Sub-pathway: UMP from orotate
Step 2 of 2: orotidine-5'-phosphate decarboxylase (EC 4.1.1.23). Genes: Tb05.6E7.750 (Q57U85)
  orotidine 5'-phosphate + H(+) = UMP + CO2 [RHEA:11596]
